Regulon: BnaCnng14500D targets
Species: Brassica napus
Database: PlantRegMap
Method: promoter motif matches that lie in conserved elements or pass the FunTFBS conservation filter

Targets with a functional binding site (FunTFBS) (1127):
BnaA02g08910D, BnaA05g00230D, BnaAnng22630D, BnaA02g00810D, BnaA05g20080D, BnaC03g19750D, BnaC07g26710D, BnaCnng07840D, BNACNNG33190D, BnaC08g10140D, BnaC03g64980D, BnaAnng18180D, BnaA09g01760D, BnaC09g26760D, BnaA04g06400D, BnaC03g23930D, BnaC05g44850D, BnaA04g19080D, BnaCnng69830D, BnaC07g03370D, BnaC03g57660D, BnaA02g31010D, BnaAnng37020D, BnaA03g15820D, BnaC05g04900D,
BnaC05g46550D, BnaC01g16030D, BnaC08g39170D, BnaAnng06290D, BnaC03g50900D, BnaC03g40470D, BnaAnng19060D, BnaC02g27270D, BnaA10g00120D, BnaCnng67560D, BnaA09g14050D, BnaA05g22120D, BnaC02g09700D, BnaCnng32620D, BnaC02g08480D, BnaA03g54770D, BnaC07g03150D, BnaA03g51880D, BnaA08g24640D, BnaA01g21860D, BnaC06g21300D, BnaA01g22250D, BnaA07g18640D, BnaCnng16340D, BnaA09g24270D,
BnaCnng71510D, BnaA05g22920D, BnaC09g38770D, BnaA03g35260D, BnaA03g29520D, BnaC05g05970D, BnaA03g11580D, BnaA09g27300D, BnaA03g59530D, BnaA05g10290D, BnaC02g07580D, BnaA05g02080D, BnaA10g21240D, BnaC07g01310D, BnaC04g32970D, BnaCnng11920D, BnaC08g00920D, BnaC06g17310D, BnaA02g11300D, BnaA09g09770D, BnaA05g16440D, BnaA02g03770D, BnaC07g15130D, BnaC03g24600D, BnaC08g49230D,
BnaC09g00720D, BnaA02g05110D, BnaA09g34790D, BnaC05g44430D, BnaC06g21570D, BnaC09g02920D, BnaC02g05790D, BnaC01g36000D, BnaA02g14620D, BnaA09g05160D, BnaC04g47540D, BnaC07g30730D, BnaCnng25900D, BnaAnng08480D, BnaA09g02280D, BnaA04g06590D, BnaA04g12330D, BnaA06g36000D, BnaA03g22600D, BnaC07g23740D, BnaA03g40760D, BnaAnng12170D, BnaC08g41290D, BnaA07g11930D, BnaA09g13430D,
BnaC09g25520D, BnaA01g09260D, BnaA10g20570D, BnaCnng69700D, BnaA02g14670D, BnaA07g06190D, BnaC08g07140D, BnaC09g34110D, BnaA05g29960D, BnaC05g45680D, BnaA04g00370D, BnaCnng02540D, BnaC08g19590D, BnaA03g47180D, BnaA04g06390D, BnaA09g24380D, BnaA10g21890D, BnaCnng24810D, BnaC09g19590D, BnaA10g27050D, BnaC01g33860D, BnaA02g14040D, BnaC09g48440D, BnaA04g01900D, BnaC06g38320D,
BnaC03g60670D, BnaA04g23420D, BnaA03g35530D, BnaA10g06640D, BnaC03g33670D, BnaC01g11190D, BnaC08g49370D, BnaA04g11910D, BnaA09g44510D, BnaC08g25410D, BnaC03g57440D, BnaAnng37860D, BnaA08g19560D, BnaA04g16480D, BNAC05G16910D, BnaC04g00510D, BnaA10g14360D, BnaA04g27120D, BnaUnng01930D, BnaC01g38420D, BnaCnng12850D, BnaC04g22620D, BnaC03g39550D, BnaA10g17670D, BnaC03g53700D,
BnaA10g24890D, BnaCnng63290D, BnaC09g33690D, BnaC06g08920D, BnaC03g02370D, BnaA03g52870D, BnaCnng00120D, BnaC08g24710D, BnaA07g26050D, BnaC05g42730D, BnaA04g00080D, BnaC01g38980D, BnaCnng32700D, BnaA05g34600D, BnaA02g34210D, BnaA05g25020D, BnaA07g36190D, BnaC01g13490D, BnaC01g14000D, BnaC01g06310D, BNAA07G23420D, BnaC03g76510D, BnaA06g03230D, BnaA05g18490D, BnaCnng15970D,
BnaCnng47820D, BnaC04g50760D, BnaA06g35540D, BnaA09g05460D, BnaC08g32250D, BnaC02g45140D, BnaC08g14690D, BnaC09g41760D, BnaA09g32600D, BnaC01g22200D, BnaC07g31880D, BnaC05g19060D, BnaA02g07020D, BnaC09g34300D, BnaA09g17000D, BnaA04g21540D, BnaA06g36430D, BnaA08g15870D, BnaAnng07650D, BnaA05g34680D, BnaC05g08230D, BnaC06g21290D, BnaC08g01430D, BnaA05g22130D, BnaAnng24860D,
BnaCnng14370D, BNAC05G30800D, BnaA06g08830D, BnaA04g28190D, BnaA04g20970D, BNAC01G10370D, BnaC08g43930D, BnaA07g33780D, BnaC03g40700D, BnaA03g40770D, BnaCnng16180D, BnaC03g57070D, BnaA01g14910D, BnaA08g16710D, BnaA01g15390D, BnaA09g50980D, BnaC02g12070D, BnaC05g12070D, BnaC06g30330D, BnaAnng12830D, BnaA08g20190D, BnaCnng70760D, BnaA03g53300D, BnaA02g00360D, BnaC01g17490D,
BnaA10g22090D, BnaC02g11050D, BnaC06g06640D, BnaC08g39500D, BnaA07g35490D, BnaC05g33090D, BnaA06g40230D, BnaA08g15500D, BnaC08g06380D, BnaC07g39160D, BnaA01g02280D, BnaA01g12480D, BnaA05g26950D, BnaA06g16180D, BnaAnng37120D, BnaC05g47010D, BnaA01g25910D, BnaC08g09320D, BNAA09G23370D, BnaA07g01500D, BnaCnng09560D, BnaC02g47870D, BnaAnng24710D, BnaC09g47550D, BnaC02g16820D,
BnaC08g19850D, BnaC08g30480D, BnaC03g05200D, BnaC05g09750D, BnaA01g14200D, BnaC04g00120D, BnaA03g01440D, BnaC07g15690D, BnaC04g03810D, BnaC07g10360D, BnaC03g11140D, BnaA03g03070D, BnaA06g37860D, BnaA03g12880D, BnaC06g05810D, BnaAnng36060D, BnaC02g12910D, BnaA07g18350D, BnaC03g08590D, BnaC09g41000D, BnaA10g11520D, BnaA09g49250D, BnaC05g24640D, BnaC04g00110D, BnaC08g29540D,
BnaA06g06560D, BnaA03g36030D, BnaAnng10660D, BnaC06g04040D, BnaC04g12630D, BnaA05g02840D, BnaA06g34170D, BnaC01g36910D, BnaC09g04830D, BnaA07g26320D, BnaA01g13340D, BnaA01g09250D, BnaC09g53550D, BnaC03g51120D, BnaC02g27830D, BnaA01g23870D, BnaC02g00510D, BnaA03g24360D, BnaA04g28180D, BnaC01g07660D, BnaC01g32830D, BnaA04g12610D, BnaC06g19990D, BnaC05g48920D, BnaA06g18540D,
BnaAnng20290D, BnaC09g03580D, BnaC05g14500D, BnaC05g38470D, BnaC08g21090D, BnaC03g51380D, BnaA09g42980D, BnaA08g30870D, BnaC05g14750D, BnaCnng38240D, BnaA01g21150D, BnaA02g18080D, BnaC09g32980D, BnaC04g50030D, BnaCnng06940D, BnaA04g07440D, BnaC08g25930D, BnaC05g50100D, BnaA03g16400D, BnaAnng30220D, BnaA09g26290D, BnaC07g20000D, BNACNNG41560D, BnaC01g34280D, BnaA02g17230D,
BnaC05g42660D, BnaC02g13000D, BnaCnng31980D, BnaA06g08930D, BnaC03g08910D, BnaA03g46980D, BnaA03g47490D, BnaC05g45290D, BnaA08g12630D, BnaA02g06330D, BnaC05g23820D, BnaA09g18430D, BnaC04g22690D, BnaC03g69110D, BnaC06g03250D, BnaA10g15400D, BnaC09g50590D, BnaCnng24790D, BnaA04g19110D, BnaC07g27850D, BnaC02g31980D, BnaA09g55340D, BnaC04g28400D, BnaA04g22120D, BnaC03g23400D,
BnaC02g14110D, BnaA05g28050D, BnaA05g29900D, BnaA04g28020D, BnaC06g17710D, BnaA07g29660D, BnaCnng03080D, BnaC08g25660D, BnaA06g02020D, BnaCnng07850D, BnaA09g29210D, BnaA07g06450D, BnaC02g42520D, BnaC02g06870D, BnaA09g19150D, BnaA03g29260D, BnaA04g17630D, BnaC06g17770D, BnaA09g24940D, BnaA06g26190D, BnaC04g33380D, BnaCnng03200D, BnaAnng21410D, BnaC04g40690D, BnaA04g00360D,
BnaA05g17840D, BnaA09g23690D, BnaC02g04290D, BnaA08g18000D, BnaC06g34640D, BnaCnng76840D, BnaC03g51250D, BnaA05g36790D, BnaC01g34830D, BnaA07g38210D, BnaC04g40440D, BnaC07g09480D, BnaA07g08800D, BnaC02g39800D, BnaC02g44180D, BNAA05G10680D, BnaC05g30450D, BnaC09g04010D, BnaA03g18540D, BnaC02g02210D, BnaA03g47560D, BnaA03g00890D, BnaCnng17150D, BnaC05g51820D, BnaA03g28670D,
BnaA05g33350D, BnaC09g40160D, BnaC06g21450D, BnaC07g41220D, BnaCnng42020D, BnaA08g12860D, BnaA10g11870D, BnaC01g11800D, BnaA09g05750D, BnaC07g20030D, BnaC03g67460D, BnaC09g49890D, BnaAnng37270D, BnaA06g36600D, BnaC04g38030D, BnaC03g48950D, BnaAnng36180D, BnaA09g49530D, BnaA06g14500D, BnaA07g10890D, BnaA10g00620D, BnaC04g28120D, BnaAnng23240D, BnaA09g56130D, BnaC04g55460D,
BnaC05g09350D, BnaA03g03080D, BnaA05g33360D, BnaC07g27860D, BnaA07g28210D, BnaC06g01650D, BnaA02g11940D, BnaA01g36990D, BnaC07g31690D, BnaC07g39740D, BnaC05g18680D, BnaA06g09720D, BnaUnng03380D, BnaA02g01130D, BnaCnng49160D, BnaC09g49700D, BnaC08g01090D, BnaC05g05080D, BnaC01g00610D, BnaC09g19680D, BnaC03g58090D, BnaC05g26650D, BnaC07g29000D, BNAC06G06570D, BnaCnng40400D,
BnaC05g44860D, BnaA09g39270D, BnaA04g12620D, BnaAnng08470D, BnaC03g29490D, BnaA03g31340D, BnaA05g00790D, BnaC02g25240D, BnaC01g04150D, BnaA10g24880D, BnaA08g16200D, BnaC01g33100D, BnaC09g21550D, BnaA07g01510D, BnaCnng52650D, BnaAnng16440D, BnaC06g14230D, BnaC04g26540D, BnaA08g02420D, BnaCnng02920D, BnaC09g21610D, BnaCnng10040D, BnaC03g49180D, BnaC06g22620D, BnaA09g36870D,
BnaCnng35050D, BNAA08G01890D, BnaA06g27940D, BnaC09g45180D, BnaA09g53960D, BnaC09g36760D, BnaA04g01820D, BnaC05g37190D, BNAA09G01150D, BnaC04g10240D, BnaC02g07200D, BnaA10g23700D, BnaC03g38840D, BnaC03g33790D, BnaC08g30490D, BnaA02g03590D, BnaA08g13960D, BnaC04g00890D, BnaA03g34850D, BnaC07g48450D, BnaC09g19690D, BNAC02G16480D, BnaC03g27540D, BnaC05g15810D, BnaC06g17370D,
BnaA06g32510D, BnaAnng20140D, BnaC07g36220D, BnaC07g30790D, BnaC01g39990D, BnaC05g40400D, BnaA03g17980D, BnaC09g12680D, BnaC04g47870D, BnaC01g08440D, BnaC03g15550D, BnaA02g15690D, BnaC01g38410D, BnaC08g29470D, BnaC08g12330D, BnaC03g77030D, BnaA02g21860D, BnaAnng11490D, BnaA09g51020D, BnaA01g09570D, BnaC02g09910D, BnaA08g10990D, BnaA02g25070D, BnaC04g17710D, BnaA01g27280D,
BnaC08g39140D, BNAA02G21600D, BnaC02g11950D, BnaA10g03080D, BnaA07g38810D, BnaA02g35820D, BnaA09g40670D, BNAC01G21240D, BnaC07g38910D, BnaCnng33720D, BnaA09g23680D, BnaC03g04120D, BnaA07g09500D, BnaC06g03260D, BnaA10g23350D, BnaC03g02360D, BnaC05g16610D, BnaC02g41820D, BnaA03g38540D, BnaA07g38100D, BnaA05g11900D, BnaC04g35800D, BnaC03g48800D, BnaA02g11740D, BnaC02g46770D,
BnaC09g42650D, BnaC02g43740D, BnaCnng26270D, BnaA07g35500D, BnaC03g18970D, BnaCnng55240D, BnaA06g22140D, BnaA08g08100D, BnaA07g23410D, BNAA01G05730D, BnaC08g25280D, BnaA10g22770D, BnaA04g27740D, BnaC01g07650D, BnaC09g05280D, BnaA09g32660D, BnaC02g28500D, BnaA06g32750D, BnaA09g34800D, BnaA08g20440D, BnaC07g11450D, BnaA06g06860D, BnaA02g09870D, BnaA01g12760D, BnaA03g50710D,
BnaCnng57520D, BnaC07g03360D, BnaC04g11960D, BnaA07g00900D, BnaC03g10020D, BnaA03g30680D, BnaA03g17990D, BnaC08g28560D, BnaA10g29130D, BnaA10g02330D, BnaC07g27790D, BnaC05g45670D, BnaC07g11800D, BnaA10g17680D, BnaA05g24440D, BnaA06g08200D, BnaC09g45090D, BnaA03g17850D, BNAA01G03730D, BnaA07g04820D, BnaA09g27800D, BnaC03g42760D, BnaA01g29980D, BnaCnng75930D, BnaC09g26090D,
BnaA08g02410D, BnaC01g32850D, BnaC04g11300D, BnaA07g12890D, BnaCnng31410D, BnaC07g44590D, BnaA09g09150D, BnaC07g46240D, BnaC02g41280D, BnaC04g23370D, BnaA09g04560D, BnaC06g15480D, BnaAnng28190D, BnaA03g09800D, BnaC03g67450D, BnaA05g30830D, BnaC07g13720D, BnaAnng30170D, BnaAnng02190D, BnaC02g23600D, BnaA01g17960D, BnaA05g10060D, BnaC04g50940D, BnaA05g28900D, BnaC07g46280D,
BnaC04g41970D, BnaA09g53310D, BnaC06g29220D, BnaA03g06770D, BnaA06g00110D, BnaA08g25480D, BnaC05g02510D, BnaC03g56730D, BnaA06g06440D, BnaC07g49780D, BnaA05g36370D, BnaC01g18740D, BnaCnng34610D, BnaA04g02330D, BnaA01g04770D, BnaCnng49640D, BnaA09g15220D, BnaA05g15290D, BnaC06g20640D, BnaA06g15330D, BnaA07g36140D, BnaC08g08840D, BNAA05G13480D, BnaCnng78180D, BnaA09g49520D,
BnaA09g39900D, BnaA02g16290D, BnaC07g04390D, BnaC07g31680D, BnaC03g42750D, BnaA01g14210D, BnaA05g36300D, BnaA10g14070D, BnaA08g21250D, BnaC08g38610D, BnaCnng49170D, BnaA04g05380D, BnaC07g46250D, BnaC02g06880D, BnaC02g39790D, BnaA07g14100D, BnaA05g28890D, BnaAnng16430D, BnaC03g71970D, BnaC09g22540D, BnaA06g25040D, BNAC09G33700D, BnaC08g04020D, BnaC06g07550D, BnaC04g09260D,
BnaA09g34700D, BnaC07g06700D, BnaAnng09550D, BnaA04g00090D, BnaC08g30200D, BnaC05g10250D, BnaC03g66050D, BnaC03g52750D, BnaC05g33830D, BnaA03g17680D, BnaC07g30540D, BnaA06g21790D, BnaC03g56080D, BnaA03g33800D, BnaC05g51190D, BnaA05g29910D, BnaC02g41350D, BnaA08g10950D, BnaC07g48790D, BnaA01g26790D, BnaC04g53350D, BnaA03g43340D, BnaC02g38170D, BnaC03g13860D, BnaC04g42760D,
BnaC07g00830D, BnaAnng29040D, BnaCnng23940D, BnaA04g28760D, BnaA03g47500D, BnaC02g32870D, BnaC06g16710D, BnaA01g15960D, BnaA03g38000D, BnaC09g41040D, BnaC02g47050D, BnaC03g57460D, BnaAnng41820D, BnaA09g00580D, BnaA04g19460D, BnaC07g45590D, BnaA01g37160D, BnaA08g20050D, BnaA06g26250D, BnaA02g28850D, BnaCnng69740D, BNAC01G06890D, BnaC08g19820D, BnaA03g39760D, BnaA05g31140D,
BnaC02g47200D, BnaA03g11790D, BnaC07g37530D, BnaC07g39750D, BnaA07g05040D, BnaC03g32050D, BnaCnng72580D, BnaC09g45530D, BnaA09g49550D, BnaAnng06610D, BnaC08g27080D, BnaC09g04390D, BnaCnng33070D, BnaA10g23710D, BnaC07g06500D, BnaA04g22110D, BNAC09G45170D, BnaC07g32000D, BnaA01g25650D, BnaCnng51480D, BnaCnng06010D, BnaA10g25610D, BnaC05g42340D, BnaA07g19370D, BnaA02g03120D,
BnaA06g07470D, BnaA10g20370D, BnaA06g10520D, BnaA03g55790D, BnaA03g29670D, BnaC08g30320D, BnaC04g40680D, BnaC02g39470D, BnaC01g20030D, BnaA08g21260D, BnaAnng04670D, BnaC09g38570D, BnaC07g38380D, BnaC02g36660D, BnaC03g59430D, BnaCnng22660D, BnaC03g12300D, BnaA03g36600D, BnaA02g01160D, BnaA02g14770D, BnaA10g07400D, BnaAnng33100D, BnaC07g49190D, BnaC04g06210D, BnaA04g15200D,
BnaA02g37160D, BnaA09g39640D, BnaCnng03490D, BnaC04g01070D, BnaA01g26480D, BnaA05g13230D, BnaC02g24440D, BnaA04g28970D, BnaA03g12890D, BnaC01g01260D, BnaC03g55320D, BnaAnng07530D, BnaAnng20300D, BnaA09g50690D, BnaC05g44440D, BnaC06g02590D, BnaC09g49680D, BnaA10g15980D, BnaC05g24520D, BnaA07g36200D, BnaA10g30170D, BnaA10g04540D, BnaC08g37520D, BnaC04g27740D, BnaCnng71370D,
BnaC02g07930D, BnaA10g10280D, BnaC01g18280D, BnaA05g09620D, BNAC05G15020D, BnaC01g34230D, BnaCnng76110D, BnaC01g00040D, BnaC09g20360D, BnaA03g03020D, BnaA07g36260D, BnaC02g05850D, BnaC03g10810D, BnaA03g36040D, BnaC08g49270D, BnaA08g30470D, BnaA10g23440D, BnaA10g14040D, BnaA07g31510D, BnaC09g39670D, BnaA02g29450D, BnaA10g07410D, BnaC09g05830D, BnaC06g08900D, BNAA06G01310D,
BnaA02g20780D, BnaC05g44290D, BnaC02g28920D, BnaA05g10560D, BnaC04g41960D, BnaA02g23030D, BnaA03g35410D, BnaA03g59780D, BnaA07g33100D, BnaC09g54770D, BnaA06g00120D, BnaC03g45950D, BnaC05g47660D, BnaC09g52600D, BnaA06g17280D, BnaA06g11020D, BnaA02g14860D, BnaAnng13410D, BnaA01g31510D, BnaC03g01740D, BnaA03g57980D, BnaCnng77060D, BnaA01g25030D, BnaA02g14640D, BnaAnng31640D,
BnaCnng58320D, BnaC08g03390D, BnaC04g52760D, BnaA09g16930D, BnaC01g38400D, BnaAnng21640D, BnaC09g49790D, BnaCnng29070D, BnaC03g65680D, BNAA08G31220D, BnaAnng36200D, BnaC09g52430D, BnaA06g22480D, BnaA03g21720D, BNAC06G33620D, BnaC04g32980D, BnaA09g02270D, BnaC01g20060D, BnaCnng73030D, BnaA09g01570D, BnaC07g30870D, BnaA02g18280D, BnaC06g11600D, BnaA01g05690D, BnaA01g06590D,
BnaA06g04660D, BnaC01g26740D, BnaA04g26950D, BnaA08g29040D, BnaC03g65810D, BnaA04g23160D, BnaA07g36310D, BnaC08g42430D, BnaA09g50700D, BnaA04g05680D, BnaCnng78190D, BnaC01g43730D, BnaC08g00620D, BnaC03g32600D, BnaA02g02330D, BnaCnng65530D, BnaA01g03050D, BnaC01g35370D, BnaC09g29790D, BnaA04g15100D, BnaC09g11400D, BnaC02g05050D, BnaA07g04230D, BnaC04g25330D, BnaA08g23100D,
BnaA05g35230D, BnaC05g48930D, BnaC02g10810D, BnaA06g13700D, BnaA05g37240D, BnaA01g19970D, BnaC02g43570D, BnaC09g53680D, BnaC03g21390D, BnaA06g14430D, BnaA10g24960D, BnaC02g31970D, BnaC05g09450D, BnaC08g15580D, BnaC06g40150D, BnaC04g14140D, BNACNNG00400D, BnaCnng72230D, BNAC03G49810D, BnaA02g33540D, BnaC04g19220D, BnaA10g23340D, BnaC06g27950D, BnaA07g22610D, BnaA04g06230D,
BnaC06g04600D, BnaA10g23140D, BnaC05g43240D, BnaC01g40380D, BnaC08g37340D, BnaA03g22400D, BnaC01g35470D, BnaA09g05260D, BnaA08g19000D, BnaC02g47770D, BnaA01g19680D, BnaA02g10090D, BnaA03g30570D, BnaCnng66540D, BnaC03g15880D, BnaA08g05560D, BnaA01g02130D, BnaC07g03140D, BnaA09g45610D, BnaCnng67100D, BnaA05g18360D, BnaA10g24870D, BnaC05g39180D, BnaA09g52610D, BnaC06g23360D,
BnaA07g18770D, BnaA06g40740D, BnaC02g21770D, BnaAnng16350D, BnaA10g01420D, BnaAnng04830D, BnaA09g31700D, BnaA09g34360D, BnaA01g06280D, BnaA01g02440D, BnaC09g18090D, BnaA05g05080D, BnaA08g04140D, BnaCnng43800D, BnaAnng17560D, BnaC04g48410D, BnaA02g11290D, BnaC04g55980D, BnaA02g03260D, BnaA10g17290D, BnaC08g38620D, BnaA06g16170D, BnaC03g13020D, BnaA09g04730D, BnaAnng06280D,
BnaA10g13670D, BnaA09g35980D, BnaA03g05920D, BnaC04g35760D, BnaA06g27560D, BnaA05g05370D, BnaC03g01060D, BnaC04g40550D, BnaC02g14920D, BnaC01g39570D, BnaC03g28970D, BnaC03g67740D, BnaC05g00680D, BnaC09g49040D, BnaC08g04010D, BnaC04g06780D, BnaA10g14420D, BnaAnng39870D, BnaA06g29200D, BnaA06g32180D, BnaA05g04840D, BnaCnng74560D, BnaC07g08590D, BnaC02g36570D, BnaA10g11900D,
BnaA04g28750D, BnaA10g21420D, BnaA09g37290D, BnaC05g40660D, BnaC05g17090D, BnaCnng31490D, BnaC01g07910D, BnaC04g53910D, BNAA09G27720D, BnaA03g15670D, BnaA10g27750D, BnaA07g26330D, BnaC08g31350D, BnaA03g01850D, BnaA07g18690D, BnaCnng03440D, BnaC01g02950D, BnaC01g06300D, BnaC07g27630D, BnaA03g17750D, BnaA03g11070D, BnaA01g15760D, BnaC05g16890D, BnaC05g40580D, BnaA07g22690D,
BnaC03g45350D, BnaC01g04090D, BnaA05g04450D, BnaC07g36570D, BnaC01g35380D, BnaC06g08760D, BnaC02g28440D, BnaC07g03710D, BnaC03g53960D, BnaAnng19810D, BnaC03g17460D, BnaC03g03630D, BnaA09g45900D, BnaA09g45920D, BnaC07g27530D, BnaA02g28640D, BnaA06g06780D, BnaC06g28400D, BnaA07g23820D, BnaC08g39970D, BnaCnng54050D, BnaC06g09460D, BnaC07g02340D, BnaC06g11180D, BnaC04g00430D,
BnaC05g39790D, BnaC01g16700D, BnaA02g33000D, BnaC05g30030D, BnaA06g08380D, BnaA04g24570D, BnaC07g24220D, BnaA06g18940D, BnaA09g06800D, BnaC03g67870D, BnaA03g28530D, BnaA04g18170D, BnaA01g02640D, BnaC01g10860D, BnaAnng08870D, BnaC01g43720D, BnaC01g24790D, BnaCnng24800D, BnaA06g29110D, BnaA09g52830D, BnaA05g00220D, BnaA05g01640D, BnaA06g15090D, BnaC05g31440D, BnaAnng20060D,
BnaC05g42330D, BnaA09g22150D, BnaA01g02840D, BnaC07g00340D, BnaA03g37070D, BnaC07g14910D, BnaA05g33960D, BnaC04g49500D, BnaC01g04590D, BnaC06g21070D, BnaA10g01430D, BnaC09g40170D, BnaA09g45330D, BnaA03g00760D, BnaC02g29040D, BnaA01g25060D, BnaC08g12320D, BnaC06g39750D, BnaA06g16520D, BnaA03g05910D, BnaAnng15800D, BnaCnng25640D, BnaCnng14120D, BnaC03g23940D, BnaA09g50680D,
BnaA01g02930D, BnaCnng28130D, BnaC03g19180D, BnaC09g31440D, BnaA09g16290D, BnaC08g07210D, BnaC05g02310D, BnaC01g01790D, BnaC09g49010D, BnaC09g52590D, BnaC09g29540D, BnaC03g73820D, BnaA03g11090D, BnaCnng25630D, BnaC07g16400D, BnaA06g22470D, BnaC03g26870D, BnaC01g26440D, BnaC09g29420D, BnaA09g50930D, BnaA03g19940D, BnaA05g22090D, BnaA04g17590D, BnaA05g26270D, BnaC03g72940D,
BnaA05g36640D, BnaCnng42440D
